MapMan bin: Vesicle trafficking > ER export trafficking
Species: Brassica oleracea
Database: MapMan bin assignment (PLAZA 5.0)
Identifier: 22.1
Parent bin: Vesicle trafficking
Child terms with annotated genes: Vesicle trafficking > ER export trafficking > Coat protein II (COPII) coatomer machinery (30); Vesicle trafficking > ER export trafficking > protein cargo receptor activities (34); Vesicle trafficking > ER export trafficking > vesicle tethering (9)

Vesicle trafficking > ER export trafficking > Coat protein II (COPII) coatomer machinery (30):
BolC1t00627H, BolC1t03479H, BolC1t05569H, BolC2t11036H, BolC3t14350H, BolC3t16096H, BolC3t16535H, BolC3t19190H, BolC3t19956H, BolC4t23311H, BolC4t23595H, BolC4t24517H, BolC4t25745H, BolC4t27407H, BolC5t29474H, BolC5t34677H, BolC5t35141H, BolC6t38032H, BolC7t43152H, BolC7t43655H, BolC7t43735H, BolC8t46990H, BolC8t48892H, BolC8t49521H, BolC8t51381H,
BolC8t51695H, BolC9t53098H, BolC9t55325H, BolC9t55842H, BolC9t55843H

Vesicle trafficking > ER export trafficking > protein cargo receptor activities (34):
BolC1t03510H, BolC1t04093H, BolC1t05257H, BolC1t05354H, BolC1t05538H, BolC2t10139H, BolC2t11210H, BolC2t11214H, BolC2t11217H, BolC2t11576H, BolC3t16572H, BolC3t16713H, BolC3t17549H, BolC3t19523H, BolC5t29515H, BolC5t29823H, BolC5t30785H, BolC5t31164H, BolC5t32767H, BolC5t34224H, BolC5t34390H, BolC5t34619H, BolC6t39386H, BolC7t43891H, BolC7t44319H,
BolC8t48932H, BolC8t49169H, BolC8t49270H, BolC8t49756H, BolC8t52162H, BolC8t52281H, BolC9t53348H, BolC9t54818H, BolC9t55283H

Vesicle trafficking > ER export trafficking > vesicle tethering (9):
BolC2t07482H, BolC3t13904H, BolC3t21323H, BolC5t34882H, BolC6t35749H, BolC6t40416H, BolC9t55449H, BolC9t55589H, BolC9t60158H
